# Vitamin B6 metabolism - Peribacillus muralis
KEGG pathway bmur00750
Organism: Peribacillus muralis (Prokaryotes > Bacteria > Bacilli > Peribacillus)
Projected from a reference pathway through KEGG orthologs, so not all of it need apply to this organism.
Class: Metabolism > Metabolism of cofactors and vitamins

## Reactions
  2-Oxo-3-hydroxy-4-phosphobutanoate <=> O-Phospho-4-hydroxy-L-threonine. O-Phospho-4-hydroxy-L-threonine + 2-Oxoglutarate <=> 2-Oxo-3-hydroxy-4-phosphobutanoate + L-Glutamate (R05085, EC 2.6.1.52). Catalysed by phosphoserine aminotransferase: ABE28_005745.
  D-Ribose 5-phosphate + D-Glyceraldehyde 3-phosphate + L-Glutamine => Pyridoxal phosphate. D-Ribose 5-phosphate + D-Glyceraldehyde 3-phosphate + L-Glutamine <=> Pyridoxal phosphate + L-Glutamate + 3 H2O + Orthophosphate (R10089, EC 4.3.3.6). Catalysed by pyridoxal 5'-phosphate synthase pdxS subunit: ABE28_012110; pyridoxal 5'-phosphate synthase pdxT subunit: ABE28_012105.
  O-Phospho-4-hydroxy-L-threonine => 4-Hydroxy-L-threonine. O-Phospho-4-hydroxy-L-threonine + H2O <=> 4-Hydroxy-L-threonine + Orthophosphate (R05086, EC 4.2.3.1). Catalysed by threonine synthase: ABE28_021615.
  Pyridoxal => Pyridoxal phosphate. ATP + Pyridoxal <=> ADP + Pyridoxal phosphate (R00174, EC 2.7.1.35). Catalysed by pyridoxine kinase: ABE28_023165.
  Pyridoxine => Pyridoxine phosphate. ATP + Pyridoxine <=> ADP + Pyridoxine phosphate (R01909, EC 2.7.1.35). Catalysed by pyridoxine kinase: ABE28_023165.
  Pyridoxamine => Pyridoxamine phosphate. ATP + Pyridoxamine <=> ADP + Pyridoxamine phosphate (R02493, EC 2.7.1.35). Catalysed by pyridoxine kinase: ABE28_023165.

## Modules complete in this genome
  Pyridoxal phosphate biosynthesis, R5P + glyceraldehyde-3P + glutamine => pyridoxal-P (M00916)
